superpathway of branched chain amino acid biosynthesis

Organism: Chromochloris zofingiensis
Source: CzofingiensisCyc enzyme list, placed on PMN pathways by enzyme name (computationally predicted pathway/genome database)

Reactions in order:
[L-valine biosynthesis]
1. H+ + 2 pyruvate => (S)-2-acetolactate + CO2 (EC 2.2.1.6; ACETOLACTSYN-RXN)
   enzyme: acetolactate synthase, encoded by Cz19g06200, Cz19g06190, Cz10g18010, Cz05g34270
2. (S)-2-acetolactate + NADPH + H+ => (2R)-2,3-dihydroxy-3-methylbutanoate + NADP+ (EC 1.1.1.86; ACETOLACTREDUCTOISOM-RXN)
   enzyme: (2R)-2,3-dihydroxy-3-methylbutanoate:NADP+ oxidoreductase (isomerizing), encoded by UNPLg00682
3. (2R)-2,3-dihydroxy-3-methylbutanoate => 3-methyl-2-oxobutanoate + H2O (EC 4.2.1.9; DIHYDROXYISOVALDEHYDRAT-RXN)
   enzyme: 2,3-dihydroxy-isovalerate dehydratase, encoded by Cz13g06290
4. L-glutamate + 3-methyl-2-oxobutanoate <=> L-valine + 2-oxoglutarate (EC 2.6.1.42; BRANCHED-CHAINAMINOTRANSFERVAL-RXN)
   no enzyme is linked to this step in the database
[L-leucine biosynthesis]
5. acetyl-CoA + 3-methyl-2-oxobutanoate + H2O => (2S)-2-isopropylmalate + coenzyme A + H+ (EC 2.3.3.13; 2-ISOPROPYLMALATESYN-RXN)
   enzyme: 2-isopropylmalate synthase, encoded by Cz15g07180
6. (2S)-2-isopropylmalate <=> 2-isopropylmaleate + H2O (EC 4.2.1.33; 3-ISOPROPYLMALISOM-RXN)
   enzyme: (2S)-2-isopropylmalate hydro-lyase (2-isopropylmaleate-forming), encoded by UNPLg00021, Cz04g03100
7. 2-isopropylmaleate + H2O <=> (2R,3S)-3-isopropylmalate (EC 4.2.1.33; RXN-8991)
   enzyme: 3-isopropylmalate dehydratase, encoded by UNPLg00021, Cz04g03100
8. (2R,3S)-3-isopropylmalate + NAD+ => (2S)-2-isopropyl-3-oxosuccinate + NADH + H+ (EC 1.1.1.85; 3-ISOPROPYLMALDEHYDROG-RXN)
   enzyme: 3-isopropylmalate dehydrogenase, encoded by Cz01g31080
9. H+ + (2S)-2-isopropyl-3-oxosuccinate => 4-methyl-2-oxopentanoate + CO2 (RXN-7800; spontaneous)
10. L-glutamate + 4-methyl-2-oxopentanoate <=> L-leucine + 2-oxoglutarate (EC 2.6.1.6, 2.6.1.42; BRANCHED-CHAINAMINOTRANSFERLEU-RXN)
   enzyme: leucine transaminase, encoded by Cz07g13140, UNPLg00030, Cz07g00190, Cz05g34240
[L-isoleucine biosynthesis I (from threonine)]
11. L-threonine => (Z)-2-aminobutenoate + H2O (RXN-15122)
   enzyme: threonine deaminase, encoded by Cz04g11090
12. (Z)-2-aminobutenoate => 2-iminobutanoate (RXN-15121; spontaneous)
13. 2-iminobutanoate + H2O => 2-oxobutanoate + ammonium (EC 3.5.99.10; RXN-15123; spontaneous)
   follows step 11
14. H+ + pyruvate + 2-oxobutanoate => (S)-2-aceto-2-hydroxybutanoate + CO2 (EC 2.2.1.6; ACETOOHBUTSYN-RXN)
   no enzyme is linked to this step in the database
   follows step 11
15. H+ + (S)-2-aceto-2-hydroxybutanoate + NADPH => (R)-2,3-dihydroxy-3-methylpentanoate + NADP+ (EC 1.1.1.86; ACETOOHBUTREDUCTOISOM-RXN)
   no enzyme is linked to this step in the database
16. (R)-2,3-dihydroxy-3-methylpentanoate => (3S)-3-methyl-2-oxopentanoate + H2O (EC 4.2.1.9; DIHYDROXYMETVALDEHYDRAT-RXN)
   no enzyme is linked to this step in the database
17. L-glutamate + (3S)-3-methyl-2-oxopentanoate => L-isoleucine + 2-oxoglutarate (EC 2.6.1.42; BRANCHED-CHAINAMINOTRANSFERILEU-RXN)
   no enzyme is linked to this step in the database

Genes (15): Cz19g06200, Cz19g06190, Cz10g18010, Cz05g34270, UNPLg00682, Cz13g06290, Cz15g07180, UNPLg00021, Cz04g03100, Cz01g31080, Cz07g13140, UNPLg00030, Cz07g00190, Cz05g34240, Cz04g11090

Identifier: BRANCHED-CHAIN-AA-SYN-PWY
Synonyms: superpathway of L-leucine, L-valine, and L-isoleucine biosynthesis
Pathway class: Proteinogenic Amino Acid Biosynthesis
Sub-pathways: L-valine biosynthesis; L-isoleucine biosynthesis I (from threonine); L-leucine biosynthesis
Linked pathways: L-threonine -> L-threonine biosynthesis
Evidence in the reference record: computational
